Arachidonic acid metabolism - Frateuria aurantia
KEGG pathway fau00590
Organism: Frateuria aurantia (Prokaryotes > Bacteria > other Gammaproteobacteria > Frateuria)
The steps and any description are KEGG's general ones. This genome's genes are matched to them by orthology.
Class: Metabolism > Lipid metabolism

Reactions:
Leukotriene A4 => Leukotriene B4. Leukotriene A4 + H2O <=> Leukotriene B4 (R03057, EC 3.3.2.6). Catalysed by leukotriene-A4 hydrolase: Fraau_3026.

Other genes on the map:
Fraau_0736: outer membrane phospholipase
